Organism: Thermomonas carbonis. Proteins placed by automatic annotation (unreviewed entries).

Sub-pathway: FAD from FMN
Step 1 of 1: FAD synthase (EC 2.7.7.2); riboflavin kinase (EC 2.7.1.26). Genes: H9L16_15640 (A0A7G9SQA5)
  FMN + ATP + H(+) = FAD + diphosphate [RHEA:17237]
  riboflavin + ATP = FMN + ADP + H(+) [RHEA:14357]

Pathway: FAD biosynthesis (cofactor biosynthesis) in Thermomonas carbonis.
